Cytoskeleton organisation > microfilament network > actin-membrane compartment interaction
Spirodela polyrhiza, MapMan bin assignment (PLAZA 5.0)

Identifier: 20.2.5
Parent bin: Cytoskeleton organisation > microfilament network
Child terms with annotated genes: Cytoskeleton organisation > microfilament network > actin-membrane compartment interaction > NET-type actin-membrane nexus protein families (4)

Cytoskeleton organisation > microfilament network > actin-membrane compartment interaction > NET-type actin-membrane nexus protein families (4):
Spipo22G0024000, Spipo2G0016800, Spipo6G0043400, Spipo9G0029700
